Organism: Enterococcus saigonensis. Proteins placed by automatic annotation (unreviewed entries).

Sub-pathway: (R,R)-butane-2,3-diol from pyruvate
Step 2 of 3: acetolactate decarboxylase (EC 4.1.1.5). Genes: budA (EsVE80_13140, A0A679IM26)
  (2S)-2-acetolactate + H(+) = (R)-acetoin + CO2 [RHEA:21580]

Pathway: (R,R)-butane-2,3-diol biosynthesis (polyol metabolism) in Enterococcus saigonensis.
